KBase model GCF_000013725.1: Methane metabolism
Organism: Methanococcoides burtonii DSM 6242
10 reactions and 21 genes.
The model file names no subsystems; reactions are grouped by the subsystem or pathway that their identifiers have in BiGG, VMH, KEGG or MetaCyc, so a group may be only a fragment of its pathway.

1. D-Fructose-1,6-bisphosphate 1-phosphohydrolase, EC 3.1.3.11
   H2O + D-fructose-1,6-bisphosphate ⇌ Phosphate + D-fructose-6-phosphate  (cytosol)
   Genes: glpX [MBUR_RS06975]
   KEGG R00762

2. D-arabino-hex-3-ulose-6-phosphate isomerase, EC 5.3.1.27
   D-arabino-6-Phospho-hex-3-ulose ⇌ D-fructose-6-phosphate  (cytosol)
   Genes: hxlB [MBUR_RS09775]
   KEGG R05339

3. D-fructose-1,6-bisphosphate D-glyceraldehyde-3-phosphate-lyase (glycerone-phosphate-forming), EC 4.1.2.13
   D-fructose-1,6-bisphosphate ⇌ Glycerone-phosphate + Glyceraldehyde3-phosphate  (cytosol)
   Genes: MBUR_RS10190
   KEGG R01068

4. 5,10-Methylenetetrahydromethanopterin:coenzyme-F420 oxidoreductase, EC 1.5.98.2, 1.5.99.11
   Reduced coenzyme F420 + 5,10-Methylenetetrahydromethanopterin ⇌ Coenzyme F420 + 5-Methyl-H4MPT  (cytosol)
   Genes: mer [MBUR_RS12320]
   KEGG R04464

5. 5,10-Methylenetetrahydromethanopterin:coenzyme-F420 oxidoreductase, EC 1.12.98.2, 1.5.98.1, 1.5.99.9
   H+ + Coenzyme F420 + 5,10-Methylenetetrahydromethanopterin ⇌ Reduced coenzyme F420 + 5,10-Methenyltetrahydromethanopterin  (cytosol)
   Genes: MBUR_RS04760
   KEGG R04456

6. 5,10-Methenyltetrahydromethanopterin 10-hydrolase (decyclizing), EC 3.5.4.27
   H2O + 5,10-Methenyltetrahydromethanopterin ⇌ H+ + 5-Formyl-H4MPT  (cytosol)
   Genes: mch [MBUR_RS03315]
   KEGG R03464

7. Formylmethanofuran:5,6,7,8-tetrahydromethanopterin 5-formyltransferase, EC 2.3.1.101
   Methanofuran + 5-Formyl-H4MPT → H+ + Formylmethanofuran + H4MPT  (cytosol)
   Genes: fhcD [MBUR_RS08910]
   KEGG R03390

8. 5-Methyl-5,6,7,8-tetrahydromethanopterin:2-mercaptoethanesulfonate 2-methyltransferas, EC 2.1.1.86
   CoM + 5-Methyl-H4MPT ⇌ H4MPT + Methyl CoM  (cytosol)
   Genes: mtrG [MBUR_RS07830] or MBUR_RS07835 or mtrE [MBUR_RS07860] or mtrA [MBUR_RS07840] or MBUR_RS07845 or (mtrH [MBUR_RS11580] and mtrH [MBUR_RS07825]) or mtrD [MBUR_RS07855] or mtrC [MBUR_RS07850]
   KEGG R04347

9. 2-(Methylthio)ethanesulfonate:N-(7-thioheptanoyl)-3-O-phosphothreonine S-(2-sulfoethyl)thiotransferase, EC 2.8.4.1
   Methyl CoM + HTP ⇌ H+ + Methane + CoM-S-S-CoB  (cytosol)
   Genes: mcrG [MBUR_RS12565] or mcrA [MBUR_RS12560] or mcrB [MBUR_RS12580]
   KEGG R04541

10. Coenzyme B:coenzyme M:methanophenazine oxidoreductase, EC 1.8.98.1
   H+ + CoM-S-S-CoB + Dihydromethanophenazine → CoM + HTP + Methanophenazine  (cytosol)
   Genes: hdrB [MBUR_RS07820] or hdrC [MBUR_RS07815] or hdrA2 [MBUR_RS02805]
   KEGG R04540